A KEGG organism pathway
Organism: Clostridium cellulosi (Prokaryotes > Bacteria > Clostridia > unclassified Oscillospiraceae)
Derived from the reference map by orthology, which does not show that the pathway is active here.

Genes:
CCDG5_0544: molecular chaperone of HSP90 family [K04079]
CCDG5_0909: hypothetical protein [K13993]

This pathway is Protein processing in endoplasmic reticulum - Clostridium cellulosi.
KEGG pathway ccel04141
Class: Genetic Information Processing > Folding, sorting and degradation

The endoplasmic reticulum (ER) is a subcellular organelle where proteins are folded with the help of lumenal chaperones. Newly synthesized peptides enter the ER via the sec61 pore and are glycosylated. Correctly folded proteins are packaged into transport vesicles that shuttle them to the Golgi complex. Misfolded proteins are retained within the ER lumen in complex with molecular chaperones. Proteins that are terminally misfolded bind to BiP and are directed toward degradation through the proteasome in a process called ER-associated degradation (ERAD). Accumulation of misfolded proteins in the ER causes ER stress and activates a signaling pathway called the unfolded protein response (UPR). In certain severe situations, however, the protective mechanisms activated by the UPR are not sufficient to restore normal ER function and cells die by apoptosis.
